UDP-L-arabinose biosynthesis and transport

Organism: Vicia faba var. faba
Source: Plant Reactome R-VFA-1119574; GO: UDP-L-arabinose biosynthetic process (GO:0033358)

Inferred computationally, by protein orthology, from the curated rice pathway; names of forms and residue numbers follow that pathway's proteins.

Parent pathway: Carbohydrate metabolism

Steps, following the curated links (steps without a link are placed after those that make their inputs):

Step 1: UDP-glucose + 2 NAD+ + H2O -->UDP-glucuronate + 2 NADH + 2 H+
Reaction: UDP-Glc + 2 NAD+ + H2O → UDP-GlcA + 2 H+ + 2 NADH
Takes place in: cytosol
Catalyst: Homologues of UGD1, UDP-glucose 6-dehydrogenase activity (EC 1.1.1.22)
Where:
  UDP-Glc = UDP-alpha-D-glucose(2-)
  UDP-GlcA = UDP-alpha-D-glucuronate(3-)
  Homologues of UGD1 = any of Vfaba.Hedin2.R1.1g012560, Vfaba.Hedin2.R1.1g328200, Vfaba.Hedin2.R1.4g166120, Vfaba.Hedin2.R1.4g203240

Step 2: Transport of UDP-glucuronate from cyt to golgi lumen
Reaction: UDP-GlcA [cytosol] → UDP-GlcA [Golgi lumen]
Catalyst: Homologues of UUAT1 [Golgi membrane], UDP-glucuronate transmembrane transporter activity
Where:
  Homologues of UUAT1 = any of Vfaba.Hedin2.R1.2g250480, Vfaba.Hedin2.R1.2g053440, Vfaba.Hedin2.R1.1g245680, Vfaba.Hedin2.R1.2g075400

Step 3: UDP-D-glucuronate + H+ -->UDP-D-xylose + CO2
Reaction: H+ + UDP-GlcA → UDP-Xyl + CO2
Takes place in: Golgi lumen
Catalyst: Vfaba.Hedin2.R1.2g196280, UDP-D-apiose synthase activity
Where:
  UDP-Xyl = UDP-alpha-D-xylose(2-)

Step 4: L-arabinose-->beta-L-arabinose 1-phosphate
Reaction: L-arabinose + ATP → beta-L-arabinose 1-phosphate + ADP
Takes place in: cytosol
Catalyst: Vfaba.Hedin2.R1.3g199160, L-arabinokinase activity (EC 2.7.1.46)
Where:
  L-arabinose = L-arabinopyranose
Followed by: step 5

Step 5: beta-L-arabinose 1-phosphate+UTP->UDP-L-arabinose+diphosphate
Reaction: UTP + beta-L-arabinose 1-phosphate + H+ → PPi + UDP-beta-L-arabinopyranose
Takes place in: cytosol
Catalyst: Vfaba.Hedin2.R1.2g123320, L-arabinokinase activity (EC 2.7.1.46)

Step 6: UDP-arabinofuranose->UDP-L-arabinose
Reaction: UDP-beta-L-arabinofuranose → UDP-beta-L-arabinopyranose
Takes place in: cytosol
Catalyst: UAM [Golgi membrane], UDP-arabinopyranose mutase activity (EC 5.4.99.30)
Where:
  UAM = complex of Homologues of UAM1/RGP1, Vfaba.Hedin2.R1.5g071720, Ghost homologue of UAM3/RGP3
  Homologues of UAM1/RGP1 = any of Vfaba.Hedin2.R1.1g129920, Vfaba.Hedin2.R1.1g000080

Step 7: UDP-L-arabinopyranose->UDP-Xyl
Reaction: UDP-beta-L-arabinopyranose → UDP-Xyl
Takes place in: Golgi lumen
Catalyst: Homologues of UEL-1 [Golgi membrane], UDP-arabinose 4-epimerase activity (EC 5.1.3.5)
Where:
  Homologues of UEL-1 = any of Vfaba.Hedin2.R1.6g142840, Vfaba.Hedin2.R1.1g435480

Step 8: UDP-Xyl->UDP-L-arabinopyranose
Reaction: UDP-Xyl → UDP-beta-L-arabinopyranose
Takes place in: Golgi lumen

Step 9: UDP-L-arabinose--->UDP-arabinofuranose
Reaction: UDP-beta-L-arabinopyranose → UDP-beta-L-arabinofuranose
Takes place in: cytosol

Step 10: transport of UDP-AraF from cyt to Golgi
Reaction: UDP-beta-L-arabinofuranose [cytosol] → UDP-beta-L-arabinofuranose [Golgi lumen]
Catalyst: Homologues of UAfT-1 [Golgi membrane], arabinose transmembrane transporter activity
Where:
  Homologues of UAfT-1 = any of Vfaba.Hedin2.R1.4g175320, Vfaba.Hedin2.R1.2g185200, Vfaba.Hedin2.R1.1g397160

Genes (19): Vfaba.Hedin2.R1.1g000080, Vfaba.Hedin2.R1.1g012560, Vfaba.Hedin2.R1.1g129920, Vfaba.Hedin2.R1.1g245680, Vfaba.Hedin2.R1.1g328200, Vfaba.Hedin2.R1.1g397160, Vfaba.Hedin2.R1.1g435480, Vfaba.Hedin2.R1.2g053440, Vfaba.Hedin2.R1.2g075400, Vfaba.Hedin2.R1.2g123320, Vfaba.Hedin2.R1.2g185200, Vfaba.Hedin2.R1.2g196280, Vfaba.Hedin2.R1.2g250480, Vfaba.Hedin2.R1.3g199160, Vfaba.Hedin2.R1.4g166120, Vfaba.Hedin2.R1.4g175320, Vfaba.Hedin2.R1.4g203240, Vfaba.Hedin2.R1.5g071720, Vfaba.Hedin2.R1.6g142840